A KEGG organism pathway
Organism: Marinobacter flavimaris (Prokaryotes > Bacteria > other Gammaproteobacteria > Marinobacter)
Genes are placed on KEGG's reference pathway by orthology. The organism may not use every step.
Only part of this genome's gene assignments is listed here.

[Reaction sequence 1]
1. Pyruvate => (S)-2-Acetolactate. (S)-2-Acetolactate + CO2 <=> 2 Pyruvate (R00226, EC 2.2.1.6). Catalysed by acetolactate synthase I/II/III large subunit: ACGK9W_02065, ilvG (ACGK9W_02320); acetolactate synthase I/III small subunit: ilvN (ACGK9W_21320); acetolactate synthase II small subunit: ACGK9W_02315.
2. (S)-2-Acetolactate <=> 3-Hydroxy-3-methyl-2-oxobutanoic acid (R05071, EC 1.1.1.86). Catalysed by ketol-acid reductoisomerase: ilvC (ACGK9W_21325).
3. 3-Hydroxy-3-methyl-2-oxobutanoic acid <=> (R)-2,3-Dihydroxy-3-methylbutanoate. (R)-2,3-Dihydroxy-3-methylbutanoate + NADP+ <=> 3-Hydroxy-3-methyl-2-oxobutanoic acid + NADPH + H+ (R04440, EC 1.1.1.86). Catalysed by ketol-acid reductoisomerase: ilvC.
  Alternative to steps 2-3: (S)-2-Acetolactate => (R)-2,3-Dihydroxy-3-methylbutanoate. (R)-2,3-Dihydroxy-3-methylbutanoate + NADP+ <=> (S)-2-Acetolactate + NADPH + H+ (R04439, EC 1.1.1.86). Catalysed by ketol-acid reductoisomerase: ilvC.
4. (R)-2,3-Dihydroxy-3-methylbutanoate => 3-Methyl-2-oxobutanoic acid. (R)-2,3-Dihydroxy-3-methylbutanoate <=> 3-Methyl-2-oxobutanoic acid + H2O (R04441, EC 4.2.1.9). Catalysed by dihydroxy-acid dehydratase: ilvD (ACGK9W_00040), ilvD (ACGK9W_14885).
5. 3-Methyl-2-oxobutanoic acid => L-Valine. L-Valine + 2-Oxoglutarate <=> 3-Methyl-2-oxobutanoic acid + L-Glutamate (R01214, EC 2.6.1.42). Catalysed by branched-chain amino acid aminotransferase: ACGK9W_20860.
6. New starting compound: 2-Oxobutanoate => (S)-2-Aceto-2-hydroxybutanoate. Pyruvate + 2-Oxobutanoate <=> (S)-2-Aceto-2-hydroxybutanoate + CO2 (R08648, EC 2.2.1.6). Catalysed by acetolactate synthase I/II/III large subunit: ACGK9W_02065, ilvG; acetolactate synthase I/III small subunit: ilvN; acetolactate synthase II small subunit: ACGK9W_02315.
7. (S)-2-Aceto-2-hydroxybutanoate <=> (R)-3-Hydroxy-3-methyl-2-oxopentanoate (R05069, EC 1.1.1.86). Catalysed by ketol-acid reductoisomerase: ilvC.
8. (R)-3-Hydroxy-3-methyl-2-oxopentanoate <=> (R)-2,3-Dihydroxy-3-methylpentanoate. (R)-2,3-Dihydroxy-3-methylpentanoate + NADP+ <=> (R)-3-Hydroxy-3-methyl-2-oxopentanoate + NADPH + H+ (R05068, EC 1.1.1.86). Catalysed by ketol-acid reductoisomerase: ilvC.
9. (R)-2,3-Dihydroxy-3-methylpentanoate => (S)-3-Methyl-2-oxopentanoic acid. (R)-2,3-Dihydroxy-3-methylpentanoate <=> (S)-3-Methyl-2-oxopentanoic acid + H2O (R05070, EC 4.2.1.9). Catalysed by dihydroxy-acid dehydratase: ilvD.
10. (S)-3-Methyl-2-oxopentanoic acid => L-Isoleucine. L-Isoleucine + 2-Oxoglutarate <=> (S)-3-Methyl-2-oxopentanoic acid + L-Glutamate (R02199, EC 2.6.1.42). Catalysed by branched-chain amino acid aminotransferase: ACGK9W_20860.

[Reaction sequence 2]
1. 3-Methyl-2-oxobutanoic acid + Acetyl-CoA => alpha-Isopropylmalate. alpha-Isopropylmalate + CoA <=> Acetyl-CoA + 3-Methyl-2-oxobutanoic acid + H2O (R01213, EC 2.3.3.13). Catalysed by 2-isopropylmalate synthase: leuA (ACGK9W_07840).
2. alpha-Isopropylmalate <=> (2R,3S)-3-Isopropylmalate. alpha-Isopropylmalate <=> 2-Isopropylmaleate + H2O (R03968, EC 4.2.1.33). Catalysed by 3-isopropylmalate/(R)-2-methylmalate dehydratase large subunit: leuC (ACGK9W_07015); 3-isopropylmalate/(R)-2-methylmalate dehydratase small subunit: leuD (ACGK9W_07010). Then: (2R,3S)-3-Isopropylmalate <=> 2-Isopropylmaleate + H2O (R04001, EC 4.2.1.33). Catalysed by 3-isopropylmalate/(R)-2-methylmalate dehydratase large subunit: leuC; 3-isopropylmalate/(R)-2-methylmalate dehydratase small subunit: leuD.
3. (2R,3S)-3-Isopropylmalate => 4-Methyl-2-oxopentanoate. (2R,3S)-3-Isopropylmalate + NAD+ <=> (2S)-2-Isopropyl-3-oxosuccinate + NADH + H+ (R04426, EC 1.1.1.85). Catalysed by 3-isopropylmalate dehydrogenase: leuB (ACGK9W_07005). Then: 4-Methyl-2-oxopentanoate + CO2 <=> (2S)-2-Isopropyl-3-oxosuccinate (R01652). Non-enzymatic.

[Reaction sequence 3 (genes listed for only part of it)]
1. Pyruvate => (R)-2-Methylmalate. Reaction R07399.
2. (R)-2-Methylmalate => 2-Methylmaleate. (R)-2-Methylmalate <=> 2-Methylmaleate + H2O (R03896, EC 4.2.1.35). Catalysed by 3-isopropylmalate/(R)-2-methylmalate dehydratase large subunit: leuC; 3-isopropylmalate/(R)-2-methylmalate dehydratase small subunit: leuD.
3. 2-Methylmaleate => D-erythro-3-Methylmalate. 2-Methylmaleate + H2O <=> D-erythro-3-Methylmalate (R03898, EC 4.2.1.35). Catalysed by 3-isopropylmalate/(R)-2-methylmalate dehydratase large subunit: leuC; 3-isopropylmalate/(R)-2-methylmalate dehydratase small subunit: leuD.
4. D-erythro-3-Methylmalate => 2-Oxobutanoate. 2-Oxobutanoate + CO2 + NADH + H+ <=> D-erythro-3-Methylmalate + NAD+ (R00994, EC 1.1.1.85). Catalysed by 3-isopropylmalate dehydrogenase: leuB.

[Further reactions]
  L-Threonine => 2-Oxobutanoate. L-Threonine <=> 2-Oxobutanoate + Ammonia (R00996, EC 4.3.1.19). Catalysed by threonine dehydratase: ilvA (ACGK9W_14120).
  3-Methyl-2-oxobutanoic acid <=> L-Valine. L-Valine + Pyruvate <=> 3-Methyl-2-oxobutanoic acid + L-Alanine (R01215, EC 2.6.1.66). Catalysed by alanine-synthesizing transaminase: ACGK9W_08035.
  L-Leucine <=> 4-Methyl-2-oxopentanoate. L-Leucine + 2-Oxoglutarate <=> 4-Methyl-2-oxopentanoate + L-Glutamate (R01090, EC 2.6.1.42). Catalysed by branched-chain amino acid aminotransferase: ACGK9W_20860.

This pathway is Valine, leucine and isoleucine biosynthesis - Marinobacter flavimaris.
KEGG pathway mfli00290
Class: Metabolism > Amino acid metabolism

[Modules complete in this genome]
  Valine/isoleucine biosynthesis, pyruvate => valine / 2-oxobutanoate => isoleucine (M00019)
  Isoleucine biosynthesis, threonine => 2-oxobutanoate => isoleucine (M00570)
  Leucine biosynthesis, 2-oxoisovalerate => 2-oxoisocaproate (M00432)
